One subsystem of Gut microbiome atlas model msp_0491, a genome-scale metabolic model of unclassified Clostridiales 4 (metagenomic species pangenome msp_0491): 11 reactions.
The model file names no subsystems; reactions are grouped by the subsystem or pathway that their identifiers have in BiGG, VMH, KEGG or MetaCyc, so a group may be only a fragment of its pathway.

1. D-Glucitol:NAD+ 2-oxidoreductase, EC 1.1.1.14, 1.1.1.15
   NAD + Sorbitol ⇌ NADH + H+ + D-Fructose  (cytosol)

2. D-Mannose 6-phosphate 1,6-phosphomutase, EC 5.4.2.8
   D-mannose-6-phosphate ⇌ D-Mannose1-phosphate  (cytosol)

3. ATP:D-fructose-1-phosphate 6-phosphotransferase, EC 2.7.1.56
   ATP + D-fructose-1-phosphate → ADP + D-fructose-1,6-bisphosphate  (cytosol)

4. L-Rhamnose ketol-isomerase, EC 5.3.1.14
   L-Rhamnose ⇌ L-Rhamnulose  (cytosol)

5. ATP:L-rhamnulose 1-phosphotransferase, EC 2.7.1.5
   ATP + L-Rhamnulose ⇌ ADP + L-Rhamnulose 1-phosphate  (cytosol)

6. D-Fructose 1-phosphate D-glyceraldehyde-3-phosphate-lyase, EC 4.1.2.13
   D-fructose-1-phosphate → Glycerone-phosphate + D-Glyceraldehyde  (cytosol)

7. L-Fuculose-1-phosphate lactaldehyde-lyase, EC 4.1.2.17
   L-Fuculose1-phosphate ⇌ Glycerone-phosphate + L-Lactaldehyde  (cytosol)

8. ATP:D-glyceraldehyde 3-phosphotransferase, EC 2.7.1.28
   ATP + D-Glyceraldehyde → ADP + Glyceraldehyde3-phosphate  (cytosol)

9. L-Fucose ketol-isomerase, EC 5.3.1.25
   L-Fucose ⇌ L-Fuculose  (cytosol)

10. ATP:L-fuculose 1-phosphotransferase, EC 2.7.1.51
   ATP + L-Fuculose → ADP + L-Fuculose1-phosphate  (cytosol)

11. D-sorbitol-6-phosphate:NAD 2-oxidoreductase, EC 1.1.1.140
   NAD + Sorbitol 6-phosphate ⇌ NADH + H+ + D-fructose-6-phosphate  (cytosol)

Subsystem: Fructose and mannose metabolism